Lipid metabolism > fatty acid biosynthesis > fatty acid desaturation > electron supply
Zea mays, MapMan bin assignment (PLAZA 5.0)

Identifier: 5.1.7.1
Parent bin: Lipid metabolism > fatty acid biosynthesis > fatty acid desaturation
Child terms with annotated genes: Lipid metabolism > fatty acid biosynthesis > fatty acid desaturation > electron supply > NADH:cytochrome-b5 reductase (CBR1) (2); Lipid metabolism > fatty acid biosynthesis > fatty acid desaturation > electron supply > cytochrome electron shuttle hemoprotein (Cyt-b5) (10)

Lipid metabolism > fatty acid biosynthesis > fatty acid desaturation > electron supply > NADH:cytochrome-b5 reductase (CBR1) (2):
- LOC100191335 (ferric-chelate reductase (NADH)1)
- LOC100126901 (ferric-chelate reductase (NADH)2)

Lipid metabolism > fatty acid biosynthesis > fatty acid desaturation > electron supply > cytochrome electron shuttle hemoprotein (Cyt-b5) (10):
LOC103625878, LOC100383035, LOC100272754, LOC109943550, LOC109943508, Zm00001eb267040, Zm00001eb362250, LOC103627487, LOC100216924, LOC100381910
